Reactions with no subsystem in Saccharomyces eubayanus (part 6 of 11)
Subsystem of Saccharomyces_eubayanus (Yeast-Species-GEMs, models), a genome-scale metabolic model of Saccharomyces eubayanus. It holds 1861 reactions and 398 genes.

951. inositolphosphotransferase (PI (1-16:1, 2-16:1) MIPC-C (C24)), EC 2.-.-.-
   mannosylinositol phosphorylceramide C (C24) [Golgi] + 1-phosphatidyl-1D-myo-inositol (1-16:1, 2-16:1) [Golgi membrane] → inositol phosphomannosylinositol phosphoceramide C (C24) [Golgi] + diglyceride (1-16:1, 2-16:1) [Golgi membrane]
   Genes: A0A0L8RN89_SACEU

952. inositolphosphotransferase (PI (1-16:1, 2-16:1) MIPC-C (C26)), EC 2.-.-.-
   mannosylinositol phosphorylceramide C (C26) [Golgi] + 1-phosphatidyl-1D-myo-inositol (1-16:1, 2-16:1) [Golgi membrane] → inositol phosphomannosylinositol phosphoceramide C (C26) [Golgi] + diglyceride (1-16:1, 2-16:1) [Golgi membrane]
   Genes: A0A0L8RN89_SACEU

953. inositolphosphotransferase (PI (1-16:1, 2-16:1) MIPC-D (C24)), EC 2.-.-.-
   mannosylinositol phosphorylceramide D (C24) [Golgi] + 1-phosphatidyl-1D-myo-inositol (1-16:1, 2-16:1) [Golgi membrane] → inositol phosphomannosylinositol phosphoceramide D (C24) [Golgi] + diglyceride (1-16:1, 2-16:1) [Golgi membrane]
   Genes: A0A0L8RN89_SACEU

954. inositolphosphotransferase (PI (1-16:1, 2-16:1) MIPC-D (C26)), EC 2.-.-.-
   mannosylinositol phosphorylceramide D (C26) [Golgi] + 1-phosphatidyl-1D-myo-inositol (1-16:1, 2-16:1) [Golgi membrane] → inositol phosphomannosylinositol phosphoceramide D (C26) [Golgi] + diglyceride (1-16:1, 2-16:1) [Golgi membrane]
   Genes: A0A0L8RN89_SACEU

955. IPC synthase (PI (1-16:1, 2-16:1) ceramide-1 (C24)), EC 2.-.-.-
   ceramide-1 (C24) [Golgi] + 1-phosphatidyl-1D-myo-inositol (1-16:1, 2-16:1) [Golgi membrane] → inositol-P-ceramide A (C24) [Golgi] + diglyceride (1-16:1, 2-16:1) [Golgi membrane]
   Genes: A0A0L8RPH3_SACEU and A0A0L8RFW3_SACEU

956. IPC synthase (PI (1-16:1, 2-16:1) ceramide-1 (C26)), EC 2.-.-.-
   ceramide-1 (C26) [Golgi] + 1-phosphatidyl-1D-myo-inositol (1-16:1, 2-16:1) [Golgi membrane] → inositol-P-ceramide A (C26) [Golgi] + diglyceride (1-16:1, 2-16:1) [Golgi membrane]
   Genes: A0A0L8RPH3_SACEU and A0A0L8RFW3_SACEU

957. IPC synthase (PI (1-16:1, 2-16:1) ceramide-2 (C24)), EC 2.-.-.-
   ceramide-2 (C24) [Golgi] + 1-phosphatidyl-1D-myo-inositol (1-16:1, 2-16:1) [Golgi membrane] → inositol-P-ceramide B (C24) [Golgi] + diglyceride (1-16:1, 2-16:1) [Golgi membrane]
   Genes: A0A0L8RPH3_SACEU and A0A0L8RFW3_SACEU

958. IPC synthase (PI (1-16:1, 2-16:1) ceramide-2 (C26)), EC 2.-.-.-
   ceramide-2 (C26) [Golgi] + 1-phosphatidyl-1D-myo-inositol (1-16:1, 2-16:1) [Golgi membrane] → inositol-P-ceramide B (C26) [Golgi] + diglyceride (1-16:1, 2-16:1) [Golgi membrane]
   Genes: A0A0L8RPH3_SACEU and A0A0L8RFW3_SACEU

959. IPC synthase (PI (1-16:1, 2-16:1) ceramide-4 (C24)), EC 2.-.-.-
   ceramide-4 (C24) [Golgi] + 1-phosphatidyl-1D-myo-inositol (1-16:1, 2-16:1) [Golgi membrane] → inositol-P-ceramide D (C24) [Golgi] + diglyceride (1-16:1, 2-16:1) [Golgi membrane]
   Genes: A0A0L8RPH3_SACEU and A0A0L8RFW3_SACEU

960. IPC synthase (PI (1-16:1, 2-16:1) ceramide-4 (C26)), EC 2.-.-.-
   ceramide-4 (C26) [Golgi] + 1-phosphatidyl-1D-myo-inositol (1-16:1, 2-16:1) [Golgi membrane] → inositol-P-ceramide D (C26) [Golgi] + diglyceride (1-16:1, 2-16:1) [Golgi membrane]
   Genes: A0A0L8RPH3_SACEU and A0A0L8RFW3_SACEU

961. 1-phosphatidyl-1D-myo-inositol (1-16:1, 2-16:1) transport, ER membrane-vacuolar membrane
   1-phosphatidyl-1D-myo-inositol (1-16:1, 2-16:1) [endoplasmic reticulum membrane] ⇌ 1-phosphatidyl-1D-myo-inositol (1-16:1, 2-16:1) [vacuolar membrane]

962. 1-phosphatidyl-1D-myo-inositol (1-16:1, 2-16:1) transport, ER membrane-cell envelope
   1-phosphatidyl-1D-myo-inositol (1-16:1, 2-16:1) [endoplasmic reticulum membrane] ⇌ 1-phosphatidyl-1D-myo-inositol (1-16:1, 2-16:1) [cell envelope]

963. 1-phosphatidyl-1D-myo-inositol (1-16:1, 2-16:1) transport, ER membrane-nucleus
   1-phosphatidyl-1D-myo-inositol (1-16:1, 2-16:1) [endoplasmic reticulum membrane] ⇌ 1-phosphatidyl-1D-myo-inositol (1-16:1, 2-16:1) [nucleus]

964. 1-phosphatidyl-1D-myo-inositol (1-18:0, 2-16:1) transport, cytoplasm-ER membrane
   1-phosphatidyl-1D-myo-inositol (1-18:0, 2-16:1) [cytoplasm] ⇌ 1-phosphatidyl-1D-myo-inositol (1-18:0, 2-16:1) [endoplasmic reticulum membrane]

965. 1-phosphatidyl-1D-myo-inositol (1-18:0, 2-16:1) transport, ER membrane-Golgi membrane
   1-phosphatidyl-1D-myo-inositol (1-18:0, 2-16:1) [endoplasmic reticulum membrane] ⇌ 1-phosphatidyl-1D-myo-inositol (1-18:0, 2-16:1) [Golgi membrane]

966. inositolphosphotransferase (PI (1-18:0, 2-16:1) MIPC-A (C24)), EC 2.-.-.-
   mannosylinositol phosphorylceramide A (C24) [Golgi] + 1-phosphatidyl-1D-myo-inositol (1-18:0, 2-16:1) [Golgi membrane] → inositol phosphomannosylinositol phosphoceramide A (C24) [Golgi] + diglyceride (1-18:0, 2-16:1) [Golgi membrane]
   Genes: A0A0L8RN89_SACEU

967. inositolphosphotransferase (PI (1-18:0, 2-16:1) MIPC-A (C26)), EC 2.-.-.-
   mannosylinositol phosphorylceramide A (C26) [Golgi] + 1-phosphatidyl-1D-myo-inositol (1-18:0, 2-16:1) [Golgi membrane] → inositol phosphomannosylinositol phosphoceramide A (C26) [Golgi] + diglyceride (1-18:0, 2-16:1) [Golgi membrane]
   Genes: A0A0L8RN89_SACEU

968. inositolphosphotransferase (PI (1-18:0, 2-16:1) MIPC-B' (C24)), EC 2.-.-.-
   mannosylinositol phosphorylceramide B' (C24) [Golgi] + 1-phosphatidyl-1D-myo-inositol (1-18:0, 2-16:1) [Golgi membrane] → inositol phosphomannosylinositol phosphoceramide B' (C24) [Golgi] + diglyceride (1-18:0, 2-16:1) [Golgi membrane]
   Genes: A0A0L8RN89_SACEU

969. inositolphosphotransferase (PI (1-18:0, 2-16:1) MIPC-B' (C26)), EC 2.-.-.-
   mannosylinositol phosphorylceramide B' (C26) [Golgi] + 1-phosphatidyl-1D-myo-inositol (1-18:0, 2-16:1) [Golgi membrane] → inositol phosphomannosylinositol phosphoceramide B' (C26) [Golgi] + diglyceride (1-18:0, 2-16:1) [Golgi membrane]
   Genes: A0A0L8RN89_SACEU

970. inositolphosphotransferase (PI (1-18:0, 2-16:1) MIPC-B (C24)), EC 2.-.-.-
   mannosylinositol phosphorylceramide B (C24) [Golgi] + 1-phosphatidyl-1D-myo-inositol (1-18:0, 2-16:1) [Golgi membrane] → inositol phosphomannosylinositol phosphoceramide B (C24) [Golgi] + diglyceride (1-18:0, 2-16:1) [Golgi membrane]
   Genes: A0A0L8RN89_SACEU

971. inositolphosphotransferase (PI (1-18:0, 2-16:1) MIPC-B (C26)), EC 2.-.-.-
   mannosylinositol phosphorylceramide B (C26) [Golgi] + 1-phosphatidyl-1D-myo-inositol (1-18:0, 2-16:1) [Golgi membrane] → inositol phosphomannosylinositol phosphoceramide B (C26) [Golgi] + diglyceride (1-18:0, 2-16:1) [Golgi membrane]
   Genes: A0A0L8RN89_SACEU

972. inositolphosphotransferase (PI (1-18:0, 2-16:1) MIPC-C (C24)), EC 2.-.-.-
   mannosylinositol phosphorylceramide C (C24) [Golgi] + 1-phosphatidyl-1D-myo-inositol (1-18:0, 2-16:1) [Golgi membrane] → inositol phosphomannosylinositol phosphoceramide C (C24) [Golgi] + diglyceride (1-18:0, 2-16:1) [Golgi membrane]
   Genes: A0A0L8RN89_SACEU

973. inositolphosphotransferase (PI (1-18:0, 2-16:1) MIPC-C (C26)), EC 2.-.-.-
   mannosylinositol phosphorylceramide C (C26) [Golgi] + 1-phosphatidyl-1D-myo-inositol (1-18:0, 2-16:1) [Golgi membrane] → inositol phosphomannosylinositol phosphoceramide C (C26) [Golgi] + diglyceride (1-18:0, 2-16:1) [Golgi membrane]
   Genes: A0A0L8RN89_SACEU

974. inositolphosphotransferase (PI (1-18:0, 2-16:1) MIPC-D (C24)), EC 2.-.-.-
   mannosylinositol phosphorylceramide D (C24) [Golgi] + 1-phosphatidyl-1D-myo-inositol (1-18:0, 2-16:1) [Golgi membrane] → inositol phosphomannosylinositol phosphoceramide D (C24) [Golgi] + diglyceride (1-18:0, 2-16:1) [Golgi membrane]
   Genes: A0A0L8RN89_SACEU

975. inositolphosphotransferase (PI (1-18:0, 2-16:1) MIPC-D (C26)), EC 2.-.-.-
   mannosylinositol phosphorylceramide D (C26) [Golgi] + 1-phosphatidyl-1D-myo-inositol (1-18:0, 2-16:1) [Golgi membrane] → inositol phosphomannosylinositol phosphoceramide D (C26) [Golgi] + diglyceride (1-18:0, 2-16:1) [Golgi membrane]
   Genes: A0A0L8RN89_SACEU

976. IPC synthase (PI (1-18:0, 2-16:1) ceramide-1 (C24)), EC 2.-.-.-
   ceramide-1 (C24) [Golgi] + 1-phosphatidyl-1D-myo-inositol (1-18:0, 2-16:1) [Golgi membrane] → inositol-P-ceramide A (C24) [Golgi] + diglyceride (1-18:0, 2-16:1) [Golgi membrane]
   Genes: A0A0L8RPH3_SACEU and A0A0L8RFW3_SACEU

977. IPC synthase (PI (1-18:0, 2-16:1) ceramide-1 (C26)), EC 2.-.-.-
   ceramide-1 (C26) [Golgi] + 1-phosphatidyl-1D-myo-inositol (1-18:0, 2-16:1) [Golgi membrane] → inositol-P-ceramide A (C26) [Golgi] + diglyceride (1-18:0, 2-16:1) [Golgi membrane]
   Genes: A0A0L8RPH3_SACEU and A0A0L8RFW3_SACEU

978. IPC synthase (PI (1-18:0, 2-16:1) ceramide-2 (C24)), EC 2.-.-.-
   ceramide-2 (C24) [Golgi] + 1-phosphatidyl-1D-myo-inositol (1-18:0, 2-16:1) [Golgi membrane] → inositol-P-ceramide B (C24) [Golgi] + diglyceride (1-18:0, 2-16:1) [Golgi membrane]
   Genes: A0A0L8RPH3_SACEU and A0A0L8RFW3_SACEU

979. IPC synthase (PI (1-18:0, 2-16:1) ceramide-2 (C26)), EC 2.-.-.-
   ceramide-2 (C26) [Golgi] + 1-phosphatidyl-1D-myo-inositol (1-18:0, 2-16:1) [Golgi membrane] → inositol-P-ceramide B (C26) [Golgi] + diglyceride (1-18:0, 2-16:1) [Golgi membrane]
   Genes: A0A0L8RPH3_SACEU and A0A0L8RFW3_SACEU

980. IPC synthase (PI (1-18:0, 2-16:1) ceramide-4 (C24)), EC 2.-.-.-
   ceramide-4 (C24) [Golgi] + 1-phosphatidyl-1D-myo-inositol (1-18:0, 2-16:1) [Golgi membrane] → inositol-P-ceramide D (C24) [Golgi] + diglyceride (1-18:0, 2-16:1) [Golgi membrane]
   Genes: A0A0L8RPH3_SACEU and A0A0L8RFW3_SACEU

981. IPC synthase (PI (1-18:0, 2-16:1) ceramide-4 (C26)), EC 2.-.-.-
   ceramide-4 (C26) [Golgi] + 1-phosphatidyl-1D-myo-inositol (1-18:0, 2-16:1) [Golgi membrane] → inositol-P-ceramide D (C26) [Golgi] + diglyceride (1-18:0, 2-16:1) [Golgi membrane]
   Genes: A0A0L8RPH3_SACEU and A0A0L8RFW3_SACEU

982. 1-phosphatidyl-1D-myo-inositol (1-18:0, 2-16:1) transport, ER membrane-vacuolar membrane
   1-phosphatidyl-1D-myo-inositol (1-18:0, 2-16:1) [endoplasmic reticulum membrane] ⇌ 1-phosphatidyl-1D-myo-inositol (1-18:0, 2-16:1) [vacuolar membrane]

983. 1-phosphatidyl-1D-myo-inositol (1-18:0, 2-16:1) transport, ER membrane-cell envelope
   1-phosphatidyl-1D-myo-inositol (1-18:0, 2-16:1) [endoplasmic reticulum membrane] ⇌ 1-phosphatidyl-1D-myo-inositol (1-18:0, 2-16:1) [cell envelope]

984. 1-phosphatidyl-1D-myo-inositol (1-18:0, 2-16:1) transport, ER membrane-nucleus
   1-phosphatidyl-1D-myo-inositol (1-18:0, 2-16:1) [endoplasmic reticulum membrane] ⇌ 1-phosphatidyl-1D-myo-inositol (1-18:0, 2-16:1) [nucleus]

985. 1-phosphatidyl-1D-myo-inositol (1-18:1, 2-16:1) transport, cytoplasm-ER membrane
   1-phosphatidyl-1D-myo-inositol (1-18:1, 2-16:1) [cytoplasm] ⇌ 1-phosphatidyl-1D-myo-inositol (1-18:1, 2-16:1) [endoplasmic reticulum membrane]

986. 1-phosphatidyl-1D-myo-inositol (1-18:1, 2-16:1) transport, ER membrane-Golgi membrane
   1-phosphatidyl-1D-myo-inositol (1-18:1, 2-16:1) [endoplasmic reticulum membrane] ⇌ 1-phosphatidyl-1D-myo-inositol (1-18:1, 2-16:1) [Golgi membrane]

987. inositolphosphotransferase (PI (1-18:1, 2-16:1) MIPC-A (C24)), EC 2.-.-.-
   mannosylinositol phosphorylceramide A (C24) [Golgi] + 1-phosphatidyl-1D-myo-inositol (1-18:1, 2-16:1) [Golgi membrane] → inositol phosphomannosylinositol phosphoceramide A (C24) [Golgi] + diglyceride (1-18:1, 2-16:1) [Golgi membrane]
   Genes: A0A0L8RN89_SACEU

988. inositolphosphotransferase (PI (1-18:1, 2-16:1) MIPC-A (C26)), EC 2.-.-.-
   mannosylinositol phosphorylceramide A (C26) [Golgi] + 1-phosphatidyl-1D-myo-inositol (1-18:1, 2-16:1) [Golgi membrane] → inositol phosphomannosylinositol phosphoceramide A (C26) [Golgi] + diglyceride (1-18:1, 2-16:1) [Golgi membrane]
   Genes: A0A0L8RN89_SACEU

989. inositolphosphotransferase (PI (1-18:1, 2-16:1) MIPC-B' (C24)), EC 2.-.-.-
   mannosylinositol phosphorylceramide B' (C24) [Golgi] + 1-phosphatidyl-1D-myo-inositol (1-18:1, 2-16:1) [Golgi membrane] → inositol phosphomannosylinositol phosphoceramide B' (C24) [Golgi] + diglyceride (1-18:1, 2-16:1) [Golgi membrane]
   Genes: A0A0L8RN89_SACEU

990. inositolphosphotransferase (PI (1-18:1, 2-16:1) MIPC-B' (C26)), EC 2.-.-.-
   mannosylinositol phosphorylceramide B' (C26) [Golgi] + 1-phosphatidyl-1D-myo-inositol (1-18:1, 2-16:1) [Golgi membrane] → inositol phosphomannosylinositol phosphoceramide B' (C26) [Golgi] + diglyceride (1-18:1, 2-16:1) [Golgi membrane]
   Genes: A0A0L8RN89_SACEU

991. inositolphosphotransferase (PI (1-18:1, 2-16:1) MIPC-B (C24)), EC 2.-.-.-
   mannosylinositol phosphorylceramide B (C24) [Golgi] + 1-phosphatidyl-1D-myo-inositol (1-18:1, 2-16:1) [Golgi membrane] → inositol phosphomannosylinositol phosphoceramide B (C24) [Golgi] + diglyceride (1-18:1, 2-16:1) [Golgi membrane]
   Genes: A0A0L8RN89_SACEU

992. inositolphosphotransferase (PI (1-18:1, 2-16:1) MIPC-B (C26)), EC 2.-.-.-
   mannosylinositol phosphorylceramide B (C26) [Golgi] + 1-phosphatidyl-1D-myo-inositol (1-18:1, 2-16:1) [Golgi membrane] → inositol phosphomannosylinositol phosphoceramide B (C26) [Golgi] + diglyceride (1-18:1, 2-16:1) [Golgi membrane]
   Genes: A0A0L8RN89_SACEU

993. inositolphosphotransferase (PI (1-18:1, 2-16:1) MIPC-C (C24)), EC 2.-.-.-
   mannosylinositol phosphorylceramide C (C24) [Golgi] + 1-phosphatidyl-1D-myo-inositol (1-18:1, 2-16:1) [Golgi membrane] → inositol phosphomannosylinositol phosphoceramide C (C24) [Golgi] + diglyceride (1-18:1, 2-16:1) [Golgi membrane]
   Genes: A0A0L8RN89_SACEU

994. inositolphosphotransferase (PI (1-18:1, 2-16:1) MIPC-C (C26)), EC 2.-.-.-
   mannosylinositol phosphorylceramide C (C26) [Golgi] + 1-phosphatidyl-1D-myo-inositol (1-18:1, 2-16:1) [Golgi membrane] → inositol phosphomannosylinositol phosphoceramide C (C26) [Golgi] + diglyceride (1-18:1, 2-16:1) [Golgi membrane]
   Genes: A0A0L8RN89_SACEU

995. inositolphosphotransferase (PI (1-18:1, 2-16:1) MIPC-D (C24)), EC 2.-.-.-
   mannosylinositol phosphorylceramide D (C24) [Golgi] + 1-phosphatidyl-1D-myo-inositol (1-18:1, 2-16:1) [Golgi membrane] → inositol phosphomannosylinositol phosphoceramide D (C24) [Golgi] + diglyceride (1-18:1, 2-16:1) [Golgi membrane]
   Genes: A0A0L8RN89_SACEU

996. inositolphosphotransferase (PI (1-18:1, 2-16:1) MIPC-D (C26)), EC 2.-.-.-
   mannosylinositol phosphorylceramide D (C26) [Golgi] + 1-phosphatidyl-1D-myo-inositol (1-18:1, 2-16:1) [Golgi membrane] → inositol phosphomannosylinositol phosphoceramide D (C26) [Golgi] + diglyceride (1-18:1, 2-16:1) [Golgi membrane]
   Genes: A0A0L8RN89_SACEU

997. IPC synthase (PI (1-18:1, 2-16:1) ceramide-1 (C24)), EC 2.-.-.-
   ceramide-1 (C24) [Golgi] + 1-phosphatidyl-1D-myo-inositol (1-18:1, 2-16:1) [Golgi membrane] → inositol-P-ceramide A (C24) [Golgi] + diglyceride (1-18:1, 2-16:1) [Golgi membrane]
   Genes: A0A0L8RPH3_SACEU and A0A0L8RFW3_SACEU

998. IPC synthase (PI (1-18:1, 2-16:1) ceramide-1 (C26)), EC 2.-.-.-
   ceramide-1 (C26) [Golgi] + 1-phosphatidyl-1D-myo-inositol (1-18:1, 2-16:1) [Golgi membrane] → inositol-P-ceramide A (C26) [Golgi] + diglyceride (1-18:1, 2-16:1) [Golgi membrane]
   Genes: A0A0L8RPH3_SACEU and A0A0L8RFW3_SACEU

999. IPC synthase (PI (1-18:1, 2-16:1) ceramide-2 (C24)), EC 2.-.-.-
   ceramide-2 (C24) [Golgi] + 1-phosphatidyl-1D-myo-inositol (1-18:1, 2-16:1) [Golgi membrane] → inositol-P-ceramide B (C24) [Golgi] + diglyceride (1-18:1, 2-16:1) [Golgi membrane]
   Genes: A0A0L8RPH3_SACEU and A0A0L8RFW3_SACEU

1000. IPC synthase (PI (1-18:1, 2-16:1) ceramide-2 (C26)), EC 2.-.-.-
   ceramide-2 (C26) [Golgi] + 1-phosphatidyl-1D-myo-inositol (1-18:1, 2-16:1) [Golgi membrane] → inositol-P-ceramide B (C26) [Golgi] + diglyceride (1-18:1, 2-16:1) [Golgi membrane]
   Genes: A0A0L8RPH3_SACEU and A0A0L8RFW3_SACEU

1001. IPC synthase (PI (1-18:1, 2-16:1) ceramide-4 (C24)), EC 2.-.-.-
   ceramide-4 (C24) [Golgi] + 1-phosphatidyl-1D-myo-inositol (1-18:1, 2-16:1) [Golgi membrane] → inositol-P-ceramide D (C24) [Golgi] + diglyceride (1-18:1, 2-16:1) [Golgi membrane]
   Genes: A0A0L8RPH3_SACEU and A0A0L8RFW3_SACEU

1002. IPC synthase (PI (1-18:1, 2-16:1) ceramide-4 (C26)), EC 2.-.-.-
   ceramide-4 (C26) [Golgi] + 1-phosphatidyl-1D-myo-inositol (1-18:1, 2-16:1) [Golgi membrane] → inositol-P-ceramide D (C26) [Golgi] + diglyceride (1-18:1, 2-16:1) [Golgi membrane]
   Genes: A0A0L8RPH3_SACEU and A0A0L8RFW3_SACEU

1003. 1-phosphatidyl-1D-myo-inositol (1-18:1, 2-16:1) transport, ER membrane-vacuolar membrane
   1-phosphatidyl-1D-myo-inositol (1-18:1, 2-16:1) [endoplasmic reticulum membrane] ⇌ 1-phosphatidyl-1D-myo-inositol (1-18:1, 2-16:1) [vacuolar membrane]

1004. 1-phosphatidyl-1D-myo-inositol (1-18:1, 2-16:1) transport, ER membrane-cell envelope
   1-phosphatidyl-1D-myo-inositol (1-18:1, 2-16:1) [endoplasmic reticulum membrane] ⇌ 1-phosphatidyl-1D-myo-inositol (1-18:1, 2-16:1) [cell envelope]

1005. 1-phosphatidyl-1D-myo-inositol (1-18:1, 2-16:1) transport, ER membrane-nucleus
   1-phosphatidyl-1D-myo-inositol (1-18:1, 2-16:1) [endoplasmic reticulum membrane] ⇌ 1-phosphatidyl-1D-myo-inositol (1-18:1, 2-16:1) [nucleus]

1006. 1-phosphatidyl-1D-myo-inositol (1-16:0, 2-18:1) transport, cytoplasm-ER membrane
   1-phosphatidyl-1D-myo-inositol (1-16:0, 2-18:1) [cytoplasm] ⇌ 1-phosphatidyl-1D-myo-inositol (1-16:0, 2-18:1) [endoplasmic reticulum membrane]

1007. 1-phosphatidyl-1D-myo-inositol (1-16:0, 2-18:1) transport, ER membrane-Golgi membrane
   1-phosphatidyl-1D-myo-inositol (1-16:0, 2-18:1) [endoplasmic reticulum membrane] ⇌ 1-phosphatidyl-1D-myo-inositol (1-16:0, 2-18:1) [Golgi membrane]

1008. inositolphosphotransferase (PI (1-16:0, 2-18:1) MIPC-A (C24)), EC 2.-.-.-
   mannosylinositol phosphorylceramide A (C24) [Golgi] + 1-phosphatidyl-1D-myo-inositol (1-16:0, 2-18:1) [Golgi membrane] → inositol phosphomannosylinositol phosphoceramide A (C24) [Golgi] + diglyceride (1-16:0, 2-18:1) [Golgi membrane]
   Genes: A0A0L8RN89_SACEU

1009. inositolphosphotransferase (PI (1-16:0, 2-18:1) MIPC-A (C26)), EC 2.-.-.-
   mannosylinositol phosphorylceramide A (C26) [Golgi] + 1-phosphatidyl-1D-myo-inositol (1-16:0, 2-18:1) [Golgi membrane] → inositol phosphomannosylinositol phosphoceramide A (C26) [Golgi] + diglyceride (1-16:0, 2-18:1) [Golgi membrane]
   Genes: A0A0L8RN89_SACEU

1010. inositolphosphotransferase (PI (1-16:0, 2-18:1) MIPC-B' (C24)), EC 2.-.-.-
   mannosylinositol phosphorylceramide B' (C24) [Golgi] + 1-phosphatidyl-1D-myo-inositol (1-16:0, 2-18:1) [Golgi membrane] → inositol phosphomannosylinositol phosphoceramide B' (C24) [Golgi] + diglyceride (1-16:0, 2-18:1) [Golgi membrane]
   Genes: A0A0L8RN89_SACEU

1011. inositolphosphotransferase (PI (1-16:0, 2-18:1) MIPC-B' (C26)), EC 2.-.-.-
   mannosylinositol phosphorylceramide B' (C26) [Golgi] + 1-phosphatidyl-1D-myo-inositol (1-16:0, 2-18:1) [Golgi membrane] → inositol phosphomannosylinositol phosphoceramide B' (C26) [Golgi] + diglyceride (1-16:0, 2-18:1) [Golgi membrane]
   Genes: A0A0L8RN89_SACEU

1012. inositolphosphotransferase (PI (1-16:0, 2-18:1) MIPC-B (C24)), EC 2.-.-.-
   mannosylinositol phosphorylceramide B (C24) [Golgi] + 1-phosphatidyl-1D-myo-inositol (1-16:0, 2-18:1) [Golgi membrane] → inositol phosphomannosylinositol phosphoceramide B (C24) [Golgi] + diglyceride (1-16:0, 2-18:1) [Golgi membrane]
   Genes: A0A0L8RN89_SACEU

1013. inositolphosphotransferase (PI (1-16:0, 2-18:1) MIPC-B (C26)), EC 2.-.-.-
   mannosylinositol phosphorylceramide B (C26) [Golgi] + 1-phosphatidyl-1D-myo-inositol (1-16:0, 2-18:1) [Golgi membrane] → inositol phosphomannosylinositol phosphoceramide B (C26) [Golgi] + diglyceride (1-16:0, 2-18:1) [Golgi membrane]
   Genes: A0A0L8RN89_SACEU

1014. inositolphosphotransferase (PI (1-16:0, 2-18:1) MIPC-C (C24)), EC 2.-.-.-
   mannosylinositol phosphorylceramide C (C24) [Golgi] + 1-phosphatidyl-1D-myo-inositol (1-16:0, 2-18:1) [Golgi membrane] → inositol phosphomannosylinositol phosphoceramide C (C24) [Golgi] + diglyceride (1-16:0, 2-18:1) [Golgi membrane]
   Genes: A0A0L8RN89_SACEU

1015. inositolphosphotransferase (PI (1-16:0, 2-18:1) MIPC-C (C26)), EC 2.-.-.-
   mannosylinositol phosphorylceramide C (C26) [Golgi] + 1-phosphatidyl-1D-myo-inositol (1-16:0, 2-18:1) [Golgi membrane] → inositol phosphomannosylinositol phosphoceramide C (C26) [Golgi] + diglyceride (1-16:0, 2-18:1) [Golgi membrane]
   Genes: A0A0L8RN89_SACEU

1016. inositolphosphotransferase (PI (1-16:0, 2-18:1) MIPC-D (C24)), EC 2.-.-.-
   mannosylinositol phosphorylceramide D (C24) [Golgi] + 1-phosphatidyl-1D-myo-inositol (1-16:0, 2-18:1) [Golgi membrane] → inositol phosphomannosylinositol phosphoceramide D (C24) [Golgi] + diglyceride (1-16:0, 2-18:1) [Golgi membrane]
   Genes: A0A0L8RN89_SACEU

1017. inositolphosphotransferase (PI (1-16:0, 2-18:1) MIPC-D (C26)), EC 2.-.-.-
   mannosylinositol phosphorylceramide D (C26) [Golgi] + 1-phosphatidyl-1D-myo-inositol (1-16:0, 2-18:1) [Golgi membrane] → inositol phosphomannosylinositol phosphoceramide D (C26) [Golgi] + diglyceride (1-16:0, 2-18:1) [Golgi membrane]
   Genes: A0A0L8RN89_SACEU

1018. IPC synthase (PI (1-16:0, 2-18:1) ceramide-1 (C24)), EC 2.-.-.-
   ceramide-1 (C24) [Golgi] + 1-phosphatidyl-1D-myo-inositol (1-16:0, 2-18:1) [Golgi membrane] → inositol-P-ceramide A (C24) [Golgi] + diglyceride (1-16:0, 2-18:1) [Golgi membrane]
   Genes: A0A0L8RPH3_SACEU and A0A0L8RFW3_SACEU

1019. IPC synthase (PI (1-16:0, 2-18:1) ceramide-1 (C26)), EC 2.-.-.-
   ceramide-1 (C26) [Golgi] + 1-phosphatidyl-1D-myo-inositol (1-16:0, 2-18:1) [Golgi membrane] → inositol-P-ceramide A (C26) [Golgi] + diglyceride (1-16:0, 2-18:1) [Golgi membrane]
   Genes: A0A0L8RPH3_SACEU and A0A0L8RFW3_SACEU

1020. IPC synthase (PI (1-16:0, 2-18:1) ceramide-2 (C24)), EC 2.-.-.-
   ceramide-2 (C24) [Golgi] + 1-phosphatidyl-1D-myo-inositol (1-16:0, 2-18:1) [Golgi membrane] → inositol-P-ceramide B (C24) [Golgi] + diglyceride (1-16:0, 2-18:1) [Golgi membrane]
   Genes: A0A0L8RPH3_SACEU and A0A0L8RFW3_SACEU

1021. IPC synthase (PI (1-16:0, 2-18:1) ceramide-2 (C26)), EC 2.-.-.-
   ceramide-2 (C26) [Golgi] + 1-phosphatidyl-1D-myo-inositol (1-16:0, 2-18:1) [Golgi membrane] → inositol-P-ceramide B (C26) [Golgi] + diglyceride (1-16:0, 2-18:1) [Golgi membrane]
   Genes: A0A0L8RPH3_SACEU and A0A0L8RFW3_SACEU

1022. IPC synthase (PI (1-16:0, 2-18:1) ceramide-4 (C24)), EC 2.-.-.-
   ceramide-4 (C24) [Golgi] + 1-phosphatidyl-1D-myo-inositol (1-16:0, 2-18:1) [Golgi membrane] → inositol-P-ceramide D (C24) [Golgi] + diglyceride (1-16:0, 2-18:1) [Golgi membrane]
   Genes: A0A0L8RPH3_SACEU and A0A0L8RFW3_SACEU

1023. IPC synthase (PI (1-16:0, 2-18:1) ceramide-4 (C26)), EC 2.-.-.-
   ceramide-4 (C26) [Golgi] + 1-phosphatidyl-1D-myo-inositol (1-16:0, 2-18:1) [Golgi membrane] → inositol-P-ceramide D (C26) [Golgi] + diglyceride (1-16:0, 2-18:1) [Golgi membrane]
   Genes: A0A0L8RPH3_SACEU and A0A0L8RFW3_SACEU

1024. 1-phosphatidyl-1D-myo-inositol (1-16:0, 2-18:1) transport, ER membrane-vacuolar membrane
   1-phosphatidyl-1D-myo-inositol (1-16:0, 2-18:1) [endoplasmic reticulum membrane] ⇌ 1-phosphatidyl-1D-myo-inositol (1-16:0, 2-18:1) [vacuolar membrane]

1025. 1-phosphatidyl-1D-myo-inositol (1-16:0, 2-18:1) transport, ER membrane-cell envelope
   1-phosphatidyl-1D-myo-inositol (1-16:0, 2-18:1) [endoplasmic reticulum membrane] ⇌ 1-phosphatidyl-1D-myo-inositol (1-16:0, 2-18:1) [cell envelope]

1026. 1-phosphatidyl-1D-myo-inositol (1-16:0, 2-18:1) transport, ER membrane-nucleus
   1-phosphatidyl-1D-myo-inositol (1-16:0, 2-18:1) [endoplasmic reticulum membrane] ⇌ 1-phosphatidyl-1D-myo-inositol (1-16:0, 2-18:1) [nucleus]

1027. 1-phosphatidyl-1D-myo-inositol (1-16:1, 2-18:1) transport, cytoplasm-ER membrane
   1-phosphatidyl-1D-myo-inositol (1-16:1, 2-18:1) [cytoplasm] ⇌ 1-phosphatidyl-1D-myo-inositol (1-16:1, 2-18:1) [endoplasmic reticulum membrane]

1028. 1-phosphatidyl-1D-myo-inositol (1-16:1, 2-18:1) transport, ER membrane-Golgi membrane
   1-phosphatidyl-1D-myo-inositol (1-16:1, 2-18:1) [endoplasmic reticulum membrane] ⇌ 1-phosphatidyl-1D-myo-inositol (1-16:1, 2-18:1) [Golgi membrane]

1029. inositolphosphotransferase (PI (1-16:1, 2-18:1) MIPC-A (C24)), EC 2.-.-.-
   mannosylinositol phosphorylceramide A (C24) [Golgi] + 1-phosphatidyl-1D-myo-inositol (1-16:1, 2-18:1) [Golgi membrane] → inositol phosphomannosylinositol phosphoceramide A (C24) [Golgi] + diglyceride (1-16:1, 2-18:1) [Golgi membrane]
   Genes: A0A0L8RN89_SACEU

1030. inositolphosphotransferase (PI (1-16:1, 2-18:1) MIPC-A (C26)), EC 2.-.-.-
   mannosylinositol phosphorylceramide A (C26) [Golgi] + 1-phosphatidyl-1D-myo-inositol (1-16:1, 2-18:1) [Golgi membrane] → inositol phosphomannosylinositol phosphoceramide A (C26) [Golgi] + diglyceride (1-16:1, 2-18:1) [Golgi membrane]
   Genes: A0A0L8RN89_SACEU

1031. inositolphosphotransferase (PI (1-16:1, 2-18:1) MIPC-B' (C24)), EC 2.-.-.-
   mannosylinositol phosphorylceramide B' (C24) [Golgi] + 1-phosphatidyl-1D-myo-inositol (1-16:1, 2-18:1) [Golgi membrane] → inositol phosphomannosylinositol phosphoceramide B' (C24) [Golgi] + diglyceride (1-16:1, 2-18:1) [Golgi membrane]
   Genes: A0A0L8RN89_SACEU

1032. inositolphosphotransferase (PI (1-16:1, 2-18:1) MIPC-B' (C26)), EC 2.-.-.-
   mannosylinositol phosphorylceramide B' (C26) [Golgi] + 1-phosphatidyl-1D-myo-inositol (1-16:1, 2-18:1) [Golgi membrane] → inositol phosphomannosylinositol phosphoceramide B' (C26) [Golgi] + diglyceride (1-16:1, 2-18:1) [Golgi membrane]
   Genes: A0A0L8RN89_SACEU

1033. inositolphosphotransferase (PI (1-16:1, 2-18:1) MIPC-B (C24)), EC 2.-.-.-
   mannosylinositol phosphorylceramide B (C24) [Golgi] + 1-phosphatidyl-1D-myo-inositol (1-16:1, 2-18:1) [Golgi membrane] → inositol phosphomannosylinositol phosphoceramide B (C24) [Golgi] + diglyceride (1-16:1, 2-18:1) [Golgi membrane]
   Genes: A0A0L8RN89_SACEU

1034. inositolphosphotransferase (PI (1-16:1, 2-18:1) MIPC-B (C26)), EC 2.-.-.-
   mannosylinositol phosphorylceramide B (C26) [Golgi] + 1-phosphatidyl-1D-myo-inositol (1-16:1, 2-18:1) [Golgi membrane] → inositol phosphomannosylinositol phosphoceramide B (C26) [Golgi] + diglyceride (1-16:1, 2-18:1) [Golgi membrane]
   Genes: A0A0L8RN89_SACEU

1035. inositolphosphotransferase (PI (1-16:1, 2-18:1) MIPC-C (C24)), EC 2.-.-.-
   mannosylinositol phosphorylceramide C (C24) [Golgi] + 1-phosphatidyl-1D-myo-inositol (1-16:1, 2-18:1) [Golgi membrane] → inositol phosphomannosylinositol phosphoceramide C (C24) [Golgi] + diglyceride (1-16:1, 2-18:1) [Golgi membrane]
   Genes: A0A0L8RN89_SACEU

1036. inositolphosphotransferase (PI (1-16:1, 2-18:1) MIPC-C (C26)), EC 2.-.-.-
   mannosylinositol phosphorylceramide C (C26) [Golgi] + 1-phosphatidyl-1D-myo-inositol (1-16:1, 2-18:1) [Golgi membrane] → inositol phosphomannosylinositol phosphoceramide C (C26) [Golgi] + diglyceride (1-16:1, 2-18:1) [Golgi membrane]
   Genes: A0A0L8RN89_SACEU

1037. inositolphosphotransferase (PI (1-16:1, 2-18:1) MIPC-D (C24)), EC 2.-.-.-
   mannosylinositol phosphorylceramide D (C24) [Golgi] + 1-phosphatidyl-1D-myo-inositol (1-16:1, 2-18:1) [Golgi membrane] → inositol phosphomannosylinositol phosphoceramide D (C24) [Golgi] + diglyceride (1-16:1, 2-18:1) [Golgi membrane]
   Genes: A0A0L8RN89_SACEU

1038. inositolphosphotransferase (PI (1-16:1, 2-18:1) MIPC-D (C26)), EC 2.-.-.-
   mannosylinositol phosphorylceramide D (C26) [Golgi] + 1-phosphatidyl-1D-myo-inositol (1-16:1, 2-18:1) [Golgi membrane] → inositol phosphomannosylinositol phosphoceramide D (C26) [Golgi] + diglyceride (1-16:1, 2-18:1) [Golgi membrane]
   Genes: A0A0L8RN89_SACEU

1039. IPC synthase (PI (1-16:1, 2-18:1) ceramide-1 (C24)), EC 2.-.-.-
   ceramide-1 (C24) [Golgi] + 1-phosphatidyl-1D-myo-inositol (1-16:1, 2-18:1) [Golgi membrane] → inositol-P-ceramide A (C24) [Golgi] + diglyceride (1-16:1, 2-18:1) [Golgi membrane]
   Genes: A0A0L8RPH3_SACEU and A0A0L8RFW3_SACEU

1040. IPC synthase (PI (1-16:1, 2-18:1) ceramide-1 (C26)), EC 2.-.-.-
   ceramide-1 (C26) [Golgi] + 1-phosphatidyl-1D-myo-inositol (1-16:1, 2-18:1) [Golgi membrane] → inositol-P-ceramide A (C26) [Golgi] + diglyceride (1-16:1, 2-18:1) [Golgi membrane]
   Genes: A0A0L8RPH3_SACEU and A0A0L8RFW3_SACEU

1041. IPC synthase (PI (1-16:1, 2-18:1) ceramide-2 (C24)), EC 2.-.-.-
   ceramide-2 (C24) [Golgi] + 1-phosphatidyl-1D-myo-inositol (1-16:1, 2-18:1) [Golgi membrane] → inositol-P-ceramide B (C24) [Golgi] + diglyceride (1-16:1, 2-18:1) [Golgi membrane]
   Genes: A0A0L8RPH3_SACEU and A0A0L8RFW3_SACEU

1042. IPC synthase (PI (1-16:1, 2-18:1) ceramide-2 (C26)), EC 2.-.-.-
   ceramide-2 (C26) [Golgi] + 1-phosphatidyl-1D-myo-inositol (1-16:1, 2-18:1) [Golgi membrane] → inositol-P-ceramide B (C26) [Golgi] + diglyceride (1-16:1, 2-18:1) [Golgi membrane]
   Genes: A0A0L8RPH3_SACEU and A0A0L8RFW3_SACEU

1043. IPC synthase (PI (1-16:1, 2-18:1) ceramide-4 (C24)), EC 2.-.-.-
   ceramide-4 (C24) [Golgi] + 1-phosphatidyl-1D-myo-inositol (1-16:1, 2-18:1) [Golgi membrane] → inositol-P-ceramide D (C24) [Golgi] + diglyceride (1-16:1, 2-18:1) [Golgi membrane]
   Genes: A0A0L8RPH3_SACEU and A0A0L8RFW3_SACEU

1044. IPC synthase (PI (1-16:1, 2-18:1) ceramide-4 (C26)), EC 2.-.-.-
   ceramide-4 (C26) [Golgi] + 1-phosphatidyl-1D-myo-inositol (1-16:1, 2-18:1) [Golgi membrane] → inositol-P-ceramide D (C26) [Golgi] + diglyceride (1-16:1, 2-18:1) [Golgi membrane]
   Genes: A0A0L8RPH3_SACEU and A0A0L8RFW3_SACEU

1045. 1-phosphatidyl-1D-myo-inositol (1-16:1, 2-18:1) transport, ER membrane-vacuolar membrane
   1-phosphatidyl-1D-myo-inositol (1-16:1, 2-18:1) [endoplasmic reticulum membrane] ⇌ 1-phosphatidyl-1D-myo-inositol (1-16:1, 2-18:1) [vacuolar membrane]

1046. 1-phosphatidyl-1D-myo-inositol (1-16:1, 2-18:1) transport, ER membrane-cell envelope
   1-phosphatidyl-1D-myo-inositol (1-16:1, 2-18:1) [endoplasmic reticulum membrane] ⇌ 1-phosphatidyl-1D-myo-inositol (1-16:1, 2-18:1) [cell envelope]

1047. 1-phosphatidyl-1D-myo-inositol (1-16:1, 2-18:1) transport, ER membrane-nucleus
   1-phosphatidyl-1D-myo-inositol (1-16:1, 2-18:1) [endoplasmic reticulum membrane] ⇌ 1-phosphatidyl-1D-myo-inositol (1-16:1, 2-18:1) [nucleus]

1048. 1-phosphatidyl-1D-myo-inositol (1-18:0, 2-18:1) transport, cytoplasm-ER membrane
   1-phosphatidyl-1D-myo-inositol (1-18:0, 2-18:1) [cytoplasm] ⇌ 1-phosphatidyl-1D-myo-inositol (1-18:0, 2-18:1) [endoplasmic reticulum membrane]

1049. 1-phosphatidyl-1D-myo-inositol (1-18:0, 2-18:1) transport, ER membrane-Golgi membrane
   1-phosphatidyl-1D-myo-inositol (1-18:0, 2-18:1) [endoplasmic reticulum membrane] ⇌ 1-phosphatidyl-1D-myo-inositol (1-18:0, 2-18:1) [Golgi membrane]

1050. inositolphosphotransferase (PI (1-18:0, 2-18:1) MIPC-A (C24)), EC 2.-.-.-
   mannosylinositol phosphorylceramide A (C24) [Golgi] + 1-phosphatidyl-1D-myo-inositol (1-18:0, 2-18:1) [Golgi membrane] → inositol phosphomannosylinositol phosphoceramide A (C24) [Golgi] + diglyceride (1-18:0, 2-18:1) [Golgi membrane]
   Genes: A0A0L8RN89_SACEU

1051. inositolphosphotransferase (PI (1-18:0, 2-18:1) MIPC-A (C26)), EC 2.-.-.-
   mannosylinositol phosphorylceramide A (C26) [Golgi] + 1-phosphatidyl-1D-myo-inositol (1-18:0, 2-18:1) [Golgi membrane] → inositol phosphomannosylinositol phosphoceramide A (C26) [Golgi] + diglyceride (1-18:0, 2-18:1) [Golgi membrane]
   Genes: A0A0L8RN89_SACEU

1052. inositolphosphotransferase (PI (1-18:0, 2-18:1) MIPC-B' (C24)), EC 2.-.-.-
   mannosylinositol phosphorylceramide B' (C24) [Golgi] + 1-phosphatidyl-1D-myo-inositol (1-18:0, 2-18:1) [Golgi membrane] → inositol phosphomannosylinositol phosphoceramide B' (C24) [Golgi] + diglyceride (1-18:0, 2-18:1) [Golgi membrane]
   Genes: A0A0L8RN89_SACEU

1053. inositolphosphotransferase (PI (1-18:0, 2-18:1) MIPC-B' (C26)), EC 2.-.-.-
   mannosylinositol phosphorylceramide B' (C26) [Golgi] + 1-phosphatidyl-1D-myo-inositol (1-18:0, 2-18:1) [Golgi membrane] → inositol phosphomannosylinositol phosphoceramide B' (C26) [Golgi] + diglyceride (1-18:0, 2-18:1) [Golgi membrane]
   Genes: A0A0L8RN89_SACEU

1054. inositolphosphotransferase (PI (1-18:0, 2-18:1) MIPC-B (C24)), EC 2.-.-.-
   mannosylinositol phosphorylceramide B (C24) [Golgi] + 1-phosphatidyl-1D-myo-inositol (1-18:0, 2-18:1) [Golgi membrane] → inositol phosphomannosylinositol phosphoceramide B (C24) [Golgi] + diglyceride (1-18:0, 2-18:1) [Golgi membrane]
   Genes: A0A0L8RN89_SACEU

1055. inositolphosphotransferase (PI (1-18:0, 2-18:1) MIPC-B (C26)), EC 2.-.-.-
   mannosylinositol phosphorylceramide B (C26) [Golgi] + 1-phosphatidyl-1D-myo-inositol (1-18:0, 2-18:1) [Golgi membrane] → inositol phosphomannosylinositol phosphoceramide B (C26) [Golgi] + diglyceride (1-18:0, 2-18:1) [Golgi membrane]
   Genes: A0A0L8RN89_SACEU

1056. inositolphosphotransferase (PI (1-18:0, 2-18:1) MIPC-C (C24)), EC 2.-.-.-
   mannosylinositol phosphorylceramide C (C24) [Golgi] + 1-phosphatidyl-1D-myo-inositol (1-18:0, 2-18:1) [Golgi membrane] → inositol phosphomannosylinositol phosphoceramide C (C24) [Golgi] + diglyceride (1-18:0, 2-18:1) [Golgi membrane]
   Genes: A0A0L8RN89_SACEU

1057. inositolphosphotransferase (PI (1-18:0, 2-18:1) MIPC-C (C26)), EC 2.-.-.-
   mannosylinositol phosphorylceramide C (C26) [Golgi] + 1-phosphatidyl-1D-myo-inositol (1-18:0, 2-18:1) [Golgi membrane] → inositol phosphomannosylinositol phosphoceramide C (C26) [Golgi] + diglyceride (1-18:0, 2-18:1) [Golgi membrane]
   Genes: A0A0L8RN89_SACEU

1058. inositolphosphotransferase (PI (1-18:0, 2-18:1) MIPC-D (C24)), EC 2.-.-.-
   mannosylinositol phosphorylceramide D (C24) [Golgi] + 1-phosphatidyl-1D-myo-inositol (1-18:0, 2-18:1) [Golgi membrane] → inositol phosphomannosylinositol phosphoceramide D (C24) [Golgi] + diglyceride (1-18:0, 2-18:1) [Golgi membrane]
   Genes: A0A0L8RN89_SACEU

1059. inositolphosphotransferase (PI (1-18:0, 2-18:1) MIPC-D (C26)), EC 2.-.-.-
   mannosylinositol phosphorylceramide D (C26) [Golgi] + 1-phosphatidyl-1D-myo-inositol (1-18:0, 2-18:1) [Golgi membrane] → inositol phosphomannosylinositol phosphoceramide D (C26) [Golgi] + diglyceride (1-18:0, 2-18:1) [Golgi membrane]
   Genes: A0A0L8RN89_SACEU

1060. IPC synthase (PI (1-18:0, 2-18:1) ceramide-1 (C24)), EC 2.-.-.-
   ceramide-1 (C24) [Golgi] + 1-phosphatidyl-1D-myo-inositol (1-18:0, 2-18:1) [Golgi membrane] → inositol-P-ceramide A (C24) [Golgi] + diglyceride (1-18:0, 2-18:1) [Golgi membrane]
   Genes: A0A0L8RPH3_SACEU and A0A0L8RFW3_SACEU

1061. IPC synthase (PI (1-18:0, 2-18:1) ceramide-1 (C26)), EC 2.-.-.-
   ceramide-1 (C26) [Golgi] + 1-phosphatidyl-1D-myo-inositol (1-18:0, 2-18:1) [Golgi membrane] → inositol-P-ceramide A (C26) [Golgi] + diglyceride (1-18:0, 2-18:1) [Golgi membrane]
   Genes: A0A0L8RPH3_SACEU and A0A0L8RFW3_SACEU

1062. IPC synthase (PI (1-18:0, 2-18:1) ceramide-2 (C24)), EC 2.-.-.-
   ceramide-2 (C24) [Golgi] + 1-phosphatidyl-1D-myo-inositol (1-18:0, 2-18:1) [Golgi membrane] → inositol-P-ceramide B (C24) [Golgi] + diglyceride (1-18:0, 2-18:1) [Golgi membrane]
   Genes: A0A0L8RPH3_SACEU and A0A0L8RFW3_SACEU

1063. IPC synthase (PI (1-18:0, 2-18:1) ceramide-2 (C26)), EC 2.-.-.-
   ceramide-2 (C26) [Golgi] + 1-phosphatidyl-1D-myo-inositol (1-18:0, 2-18:1) [Golgi membrane] → inositol-P-ceramide B (C26) [Golgi] + diglyceride (1-18:0, 2-18:1) [Golgi membrane]
   Genes: A0A0L8RPH3_SACEU and A0A0L8RFW3_SACEU

1064. IPC synthase (PI (1-18:0, 2-18:1) ceramide-4 (C24)), EC 2.-.-.-
   ceramide-4 (C24) [Golgi] + 1-phosphatidyl-1D-myo-inositol (1-18:0, 2-18:1) [Golgi membrane] → inositol-P-ceramide D (C24) [Golgi] + diglyceride (1-18:0, 2-18:1) [Golgi membrane]
   Genes: A0A0L8RPH3_SACEU and A0A0L8RFW3_SACEU

1065. IPC synthase (PI (1-18:0, 2-18:1) ceramide-4 (C26)), EC 2.-.-.-
   ceramide-4 (C26) [Golgi] + 1-phosphatidyl-1D-myo-inositol (1-18:0, 2-18:1) [Golgi membrane] → inositol-P-ceramide D (C26) [Golgi] + diglyceride (1-18:0, 2-18:1) [Golgi membrane]
   Genes: A0A0L8RPH3_SACEU and A0A0L8RFW3_SACEU

1066. 1-phosphatidyl-1D-myo-inositol (1-18:0, 2-18:1) transport, ER membrane-vacuolar membrane
   1-phosphatidyl-1D-myo-inositol (1-18:0, 2-18:1) [endoplasmic reticulum membrane] ⇌ 1-phosphatidyl-1D-myo-inositol (1-18:0, 2-18:1) [vacuolar membrane]

1067. 1-phosphatidyl-1D-myo-inositol (1-18:0, 2-18:1) transport, ER membrane-cell envelope
   1-phosphatidyl-1D-myo-inositol (1-18:0, 2-18:1) [endoplasmic reticulum membrane] ⇌ 1-phosphatidyl-1D-myo-inositol (1-18:0, 2-18:1) [cell envelope]

1068. 1-phosphatidyl-1D-myo-inositol (1-18:0, 2-18:1) transport, ER membrane-nucleus
   1-phosphatidyl-1D-myo-inositol (1-18:0, 2-18:1) [endoplasmic reticulum membrane] ⇌ 1-phosphatidyl-1D-myo-inositol (1-18:0, 2-18:1) [nucleus]

1069. 1-phosphatidyl-1D-myo-inositol (1-18:1, 2-18:1) transport, cytoplasm-ER membrane
   1-phosphatidyl-1D-myo-inositol (1-18:1, 2-18:1) [cytoplasm] ⇌ 1-phosphatidyl-1D-myo-inositol (1-18:1, 2-18:1) [endoplasmic reticulum membrane]

1070. 1-phosphatidyl-1D-myo-inositol (1-18:1, 2-18:1) transport, ER membrane-Golgi membrane
   1-phosphatidyl-1D-myo-inositol (1-18:1, 2-18:1) [endoplasmic reticulum membrane] ⇌ 1-phosphatidyl-1D-myo-inositol (1-18:1, 2-18:1) [Golgi membrane]

1071. inositolphosphotransferase (PI (1-18:1, 2-18:1) MIPC-A (C24)), EC 2.-.-.-
   mannosylinositol phosphorylceramide A (C24) [Golgi] + 1-phosphatidyl-1D-myo-inositol (1-18:1, 2-18:1) [Golgi membrane] → inositol phosphomannosylinositol phosphoceramide A (C24) [Golgi] + diglyceride (1-18:1, 2-18:1) [Golgi membrane]
   Genes: A0A0L8RN89_SACEU

1072. inositolphosphotransferase (PI (1-18:1, 2-18:1) MIPC-A (C26)), EC 2.-.-.-
   mannosylinositol phosphorylceramide A (C26) [Golgi] + 1-phosphatidyl-1D-myo-inositol (1-18:1, 2-18:1) [Golgi membrane] → inositol phosphomannosylinositol phosphoceramide A (C26) [Golgi] + diglyceride (1-18:1, 2-18:1) [Golgi membrane]
   Genes: A0A0L8RN89_SACEU